AGORA2 Bacteroides uniformis ERR1203944: Reactions with no subsystem
Organism: Bacteroides uniformis ERR1203944
12 reactions and 3 genes.

1. ATP synthase (four protons for one ATP), periplasmatic (ATPS4pp)
   ADP [cytosol] + 4 proton [periplasm] + hydrogenphosphate [cytosol] -> ATP [cytosol] + Water [cytosol] + 3 proton [cytosol]

2. cytochrome oxidase bd (ubiquinol-8: 2 protons), periplasmatic (CYTBDpp)
   2 proton [cytosol] + 0.5 O2 [cytosol] + Ubiquinol-8 [cytosol] -> Water [cytosol] + 2 proton [periplasm] + Ubiquinone-8 [cytosol]

3. hydrogen:ferredoxin oxidoreductase (HYD4), EC 1.12.7.2
   Reduced ferredoxin -> Oxidized ferredoxin + Hydrogen  (cytosol)

4. hydrogenase (ubiquinone-8: 2 protons), periplasmatic (HYD1pp)
   Hydrogen [cytosol] + 2 proton [cytosol] + Ubiquinone-8 [cytosol] -> 2 proton [periplasm] + Ubiquinol-8 [cytosol]

5. NADH dehydrogenase (ubiquinone-8 ) (NADH5), EC 1.6.5.3
   proton + Nicotinamide adenine dinucleotide - reduced + Ubiquinone-8 -> Nicotinamide adenine dinucleotide + Ubiquinol-8  (cytosol)
   Genes: ERR1203944.contigs.RAST.CDS.1483 or ERR1203944.contigs.RAST.CDS.2350
   MetaNetX MNXR83430

6. NADH dehydrogenase (ubiquinone-8 & 3.5 protons), periplasmatic (NADH6pp)
   4.5 proton [cytosol] + Nicotinamide adenine dinucleotide - reduced [cytosol] + Ubiquinone-8 [cytosol] -> 3.5 proton [periplasm] + Nicotinamide adenine dinucleotide [cytosol] + Ubiquinol-8 [cytosol]

7. NADH dehydrogenase (demethylmenaquinone-8 & 0 protons) (NADH9), EC 1.6.5.3
   2-Demethylmenaquinone 8 + proton + Nicotinamide adenine dinucleotide - reduced -> 2-Demethylmenaquinol 8 + Nicotinamide adenine dinucleotide  (cytosol)
   Genes: ERR1203944.contigs.RAST.CDS.2350 or ERR1203944.contigs.RAST.CDS.1483
   MetaNetX MNXR26765

8. Nitrate reductase (Ubiquinol-8), periplasmatic (NO3R1pp)
   2 proton [cytosol] + Nitrate [cytosol] + Ubiquinol-8 [cytosol] -> Water [cytosol] + 2 proton [periplasm] + Nitrite [cytosol] + Ubiquinone-8 [cytosol]

9. Cytochrome c nitrite reductase (NTRIR5), EC 1.7.2.2
   6 Ferricytochrome c + 2 Water + Ammonium <-> 6 Ferrocytochrome C + 8 proton + Nitrite  (cytosol)
   Genes: ERR1203944.contigs.RAST.CDS.1593
   MetaNetX MNXR93873

10. cytochrome oxidase bd (menaquinol-8: 2 protons), periplasmatic (CYTBD2pp)
   2 proton [cytosol] + Menaquinol 8 [cytosol] + 0.5 O2 [cytosol] -> Water [cytosol] + 2 proton [periplasm] + Menaquinone 8 [cytosol]

11. NADH dehydrogenase (menaquinone-8 & 0 protons) (NADH10), EC 1.6.5.3
   proton + Menaquinone 8 + Nicotinamide adenine dinucleotide - reduced -> Menaquinol 8 + Nicotinamide adenine dinucleotide  (cytosol)
   Genes: ERR1203944.contigs.RAST.CDS.1483 or ERR1203944.contigs.RAST.CDS.2350
   MetaNetX MNXR83428

12. bio1
   0.0030965 10-Formyltetrahydrofolate + 0.0030965 2-Demethylmenaquinone 8 + 0.0030965 5-Methyltetrahydrofolate + 0.0030965 acyl carrier protein + 0.025011 Peptidoglycan polymer (n subunits) + 0.0030965 Adenosylcobalamin + 0.42793 L-alanine + 0.0030965 S-Adenosyl-L-methionine + 0.2467 L-arginine + 0.20083 L-asparagine + 0.20083 L-aspartate + 40.1102 ATP + 0.0030965 calcium(2+) + 0.0030965 Chloride + 0.010648 cardiolipin (tetraoctadecanoyl, n-C18:0) + 0.010648 cardiolipin (14-methyl-hexadecanoyl, anteiso-C17) + 0.010648 cardiolipin (15-methyl-hexadecanoyl, iso-C17) + 0.0030965 Coenzyme A + 0.0030965 Co2+ + 0.025011 core oligosaccharide lipid A + 0.084104 CTP + 0.0030965 Cu2+ + 0.076147 L-cysteine + 0.017231 dATP + 0.014812 dCTP + 0.014812 dGTP + DNA replication + 0.02504 dTDP-L-rhamnose + 0.017231 dTTP + 0.0030965 Flavin adenine dinucleotide oxidized + 0.0030965 Fe2+ + 0.0030965 Fe3+ + 0.21909 L-glutamine + 0.21909 L-glutamate + 0.50987 Glycine + 0.0030965 Reduced glutathione + 0.13541 GTP + 35.5403 Water + 0.079264 L-histidine + 0.2418 L-isoleucine + 0.0030965 potassium + 0.02504 KDO(2)-lipid IV(A) with laurate + 0.37539 L-leucine + 0.28544 L-lysine + 0.1278 L-methionine + 0.0030965 magnesium + 0.0030965 Mn2+ + 0.0030965 Menaquinone 8 + 0.0030965 Nicotinamide adenine dinucleotide + 0.0030965 Nicotinamide adenine dinucleotide phosphate + 0.010648 phosphatidylethanolamine (dioctadecanoyl, n-C18:0) + 0.010648 Phosphatidylethanolamine (14-methyl-hexadecanoyl, anteiso-C17) + 0.010648 Phosphatidylethanolamine (15-methyl-hexadecanoyl, iso-C17) + 0.010648 Phosphatidylglycerol (dioctadecanoyl, n-C18:0) + 0.010648 Phosphatidylglycerol (14-methyl-hexadecanoyl, anteiso-C17) + 0.010648 Phosphatidylglycerol (15-methyl-hexadecanoyl, iso-C17) + 0.15452 L-phenylalanine + 0.0030965 Protoheme + 0.18435 L-proline + Protein biosynthesis + 0.0030965 Putrescine + 0.0030965 Pyridoxal 5-phosphate + 0.0030965 Ubiquinone-8 + 0.0030965 Riboflavin + RNA transcription + 0.17946 L-serine + 0.0030965 Siroheme + 0.0030965 sulfate + 0.0030965 Spermidine + 0.0030965 5,6,7,8-Tetrahydrofolate + 0.0030965 Thiamine diphosphate + 0.21107 L-threonine + 0.047202 L-tryptophan + 0.12068 L-tyrosine + 0.025011 Undecaprenyl diphosphate + 0.090832 UTP + 0.35223 L-valine + 0.0030965 Zinc -> 0.025011 Peptidoglycan polymer (n-1 subunits) + 40 ADP + 0.0030965 apoprotein + Produced biomass + 0.0030965 Cobinamide + 0.0030965 5,6-Dimethylbenzimidazole + 40 proton + 39.9969 hydrogenphosphate + 0.4846 Diphosphate  (cytosol)